Organism: Peptostreptococcus porci. Proteins placed by automatic annotation (unreviewed entries).

Other members. Genes: FYJ71_05985 (A0A6N7XDT7)

Pathway: Fe-Mo cofactor biosynthesis (cofactor biosynthesis) in Peptostreptococcus porci.
